Organism: Tumebacillus permanentifrigoris. Proteins placed by automatic annotation (unreviewed entries).

Sub-pathway: heme O from protoheme
Step 1 of 1: heme o synthase (EC 2.5.1.141). Genes: ctaB (C7459_108159, A0A316D8G0)
  heme b + (2E,6E)-farnesyl diphosphate + H2O = Fe(II)-heme o + diphosphate [RHEA:28070]

Pathway: heme O biosynthesis (porphyrin-containing compound metabolism) in Tumebacillus permanentifrigoris.
